Organism: Anatilimnocola aggregata. Proteins placed by automatic annotation (unreviewed entries).

Sub-pathway: 5,6,7,8-tetrahydrofolate from 7,8-dihydrofolate
Step 1 of 1: dihydrofolate reductase (EC 1.5.1.3). Genes: dhfrIII (ETAA8_67800, A0A517YN14)
  (6S)-5,6,7,8-tetrahydrofolate + NADP(+) = 7,8-dihydrofolate + NADPH + H(+) [RHEA:15009]

Not placed at a step:
Other members. Genes: folK (ETAA8_49330, A0A517YHX0)

Pathway: tetrahydrofolate biosynthesis (cofactor biosynthesis) in Anatilimnocola aggregata.
